Organism: Olea europaea

Inferred computationally, by protein orthology, from the curated rice pathway; names of forms and residue numbers follow that pathway's proteins.

Steps in order:

(1) Lipid-A-disaccharide synthase
Reaction: 2,3-bis(3-hydroxymyristoyl)-beta-D-glucosaminyl 1-phosphate + UDP-2,3-bis(3-hydroxymyristoyl)glucosamine → lipid A disaccharide + UDP
Takes place in: cytosol
Catalysed by: OE9A106147, lipid-A-disaccharide synthase activity (EC 2.4.1.182)
Where:
  2,3-bis(3-hydroxymyristoyl)-beta-D-glucosaminyl 1-phosphate = lipid X
  UDP-2,3-bis(3-hydroxymyristoyl)glucosamine = UDP-2,3-bis(3-hydroxytetradecanoyl)-D-glucosamine
  lipid A disaccharide = 2,3,2',3'-tetrakis(3-hydroxytetradecanoyl)-alpha-D-glucosaminyl-1,6-beta-D-glucosamine 1-phosphate
Leads to: step 2

(2) Tetraacyldisaccharide 4'-kinase
Reaction: lipid A disaccharide + ATP → lipid IVA + ADP
Takes place in: cytosol
Catalysed by: OE9A010025, lipid-A 4'-kinase activity (EC 2.7.1.130)

Members (2): OE9A010025, OE9A106147

Pathway: Lipid-A-precursor biosynthesis
Plant Reactome R-OEU-1119323

Part of: Fatty acid and lipid metabolism